Protein glycosylation in Bos grunniens

Class: Protein modification. Proteins placed by automatic annotation (unreviewed entries).

Member: alpha-1,3-mannosyl-glycoprotein 2-beta-N-acetylglucosaminyltransferase (EC 2.4.1.101). Genes: MGAT1 (A0A8B9XGC8)
  N(4)-(alpha-D-Man-(1->3)-[alpha-D-Man-(1->3)-[alpha-D-Man-(1->6)]-alpha-D-Man-(1->6)]-beta-D-Man-(1->4)-beta-D-GlcNAc-(1->4)-beta-D-GlcNAc)-L-asparaginyl-[protein] (N-glucan mannose isomer 5A1,2) + UDP-N-acetyl-alpha-D-glucosamine = N(4)-{beta-D-GlcNAc-(1->2)-alpha-D-Man-(1->3)-[alpha-D-Man-(1->3)-[alpha-D-Man-(1->6)]-alpha-D-Man-(1->6)]-beta-D-Man-(1->4)-beta-D-GlcNAc-(1->4)-beta-D-GlcNAc}-L-asparaginyl-[protein] + UDP + H(+) [RHEA:11456]
Member: D-ribitol-5-phosphate cytidylyltransferase (EC 2.7.7.40). Genes: CRPPA (A0A8B9W9Q1)
  D-ribitol 5-phosphate + CTP + H(+) = CDP-L-ribitol + diphosphate [RHEA:12456]
  D-ribulose 5-phosphate + CTP + H(+) = CDP-D-ribulose + diphosphate [RHEA:53612]
  D-ribose 5-phosphate + CTP + H(+) = CDP-D-ribose + diphosphate [RHEA:53872]
Member: D-ribitol-5-phosphate cytidylyltransferase (EC 2.7.7.40). Genes: CRPPA (A0A8B9W987)
  D-ribitol 5-phosphate + CTP + H(+) = CDP-L-ribitol + diphosphate [RHEA:12456]
  D-ribose 5-phosphate + CTP + H(+) = CDP-D-ribose + diphosphate [RHEA:53872]
  D-ribulose 5-phosphate + CTP + H(+) = CDP-D-ribulose + diphosphate [RHEA:53612]
Member: alpha-1,6-mannosyl-glycoprotein 2-beta-N-acetylglucosaminyltransferase (EC 2.4.1.143). Genes: MGAT2 (A0A8B9XVU7)
  an N(4)-{beta-D-GlcNAc-(1->2)-alpha-D-Man-(1->3)-[alpha-D-Man-(1->6)]-beta-D-Man-(1->4)-beta-D-GlcNAc-(1->4)-beta-D-GlcNAc}-L-asparaginyl-[protein] + UDP-N-acetyl-alpha-D-glucosamine = N(4)-{beta-D-GlcNAc-(1->2)-alpha-D-Man-(1->3)-[beta-D-GlcNAc-(1->2)-alpha-D-Man-(1->6)]-beta-D-Man-(1->4)-beta-D-GlcNAc-(1->4)-beta-D-GlcNAc}-L-asparaginyl-[protein] + UDP + H(+) [RHEA:12941]
Member: glycoprotein 6-alpha-L-fucosyltransferase (EC 2.4.1.68). Genes: FUT8 (A0A8B9WJR2)
  N(4)-{beta-D-GlcNAc-(1->2)-alpha-D-Man-(1->3)-[beta-D-GlcNAc-(1->2)-alpha-D-Man-(1->6)]-beta-D-Man-(1->4)-beta-D-GlcNAc-(1->4)-beta-D-GlcNAc}-L-asparaginyl-[protein] + GDP-beta-L-fucose = an N(4)-{beta-D-GlcNAc-(1->2)-alpha-D-Man-(1->3)-[beta-D-GlcNAc-(1->2)-alpha-D-Man-(1->6)]-beta-D-Man-(1->4)-beta-D-GlcNAc-(1->4)-[alpha-L-Fuc-(1->6)]-beta-D-GlcNAc}-L-asparaginyl-[protein] + GDP + H(+) [RHEA:12985]
Member: UDP-N-acetylglucosamine--dolichyl-phosphate N-acetylglucosaminephosphotransferase (EC 2.7.8.15). Genes: DPAGT1 (A0A8B9XV14)
  a di-trans,poly-cis-dolichyl phosphate + UDP-N-acetyl-alpha-D-glucosamine = an N-acetyl-alpha-D-glucosaminyl-diphospho-di-trans,poly-cis-dolichol + UMP [RHEA:13289]
Member: dolichyldiphosphatase (EC 3.6.1.43). Genes: DOLPP1 (A0A8B9XTW8)
  a di-trans,poly-cis-dolichyl diphosphate + H2O = a di-trans,poly-cis-dolichyl phosphate + phosphate + H(+) [RHEA:14385]
Member: xylosylprotein 4-beta-galactosyltransferase (EC 2.4.1.133). Genes: B4GALT7 (A0A8B9X812)
  3-O-(beta-D-xylosyl)-L-seryl-[protein] + UDP-alpha-D-galactose = 3-O-(beta-D-galactosyl-(1->4)-beta-D-xylosyl)-L-seryl-[protein] + UDP + H(+) [RHEA:15297]
Member: N-acetylgalactosaminide beta-1,3-galactosyltransferase (EC 2.4.1.122). Genes: C1GALT1 (A0A8B9WS15)
  an N-acetyl-alpha-D-galactosaminyl derivative + UDP-alpha-D-galactose = a beta-D-galactosyl-(1->3)-N-acetyl-alpha-D-galactosaminyl derivative + UDP + H(+) [RHEA:15621]
  a 3-O-[N-acetyl-alpha-D-galactosaminyl]-L-seryl-[protein] + UDP-alpha-D-galactose = a 3-O-[beta-D-galactosyl-(1->3)-N-acetyl-alpha-D-galactosaminyl]-L-seryl-[protein] + UDP + H(+) [RHEA:56200]
  a 3-O-[N-acetyl-alpha-D-galactosaminyl]-L-threonyl-[protein] + UDP-alpha-D-galactose = a 3-O-[beta-D-galactosyl-(1->3)-N-acetyl-alpha-D-galactosaminyl]-L-threonyl-[protein] + UDP + H(+) [RHEA:56196]
Member: alpha-1,6-mannosyl-glycoprotein 6-beta-N-acetylglucosaminyltransferase (EC 2.4.1.155). Genes: MGAT5 (A0A8B9W0L3), MGAT5B (A0A8B9XBK0)
  N(4)-{beta-D-GlcNAc-(1->2)-[beta-D-GlcNAc-(1->4)]-alpha-D-Man-(1->3)-[beta-D-GlcNAc-(1->2)-alpha-D-Man-(1->6)]-beta-D-Man-(1->4)-beta-D-GlcNAc-(1->4)-beta-D-GlcNAc}-L-asparaginyl-[protein] + UDP-N-acetyl-alpha-D-glucosamine = N(4)-{beta-D-GlcNAc-(1->2)-[beta-D-GlcNAc-(1->4)]-alpha-D-Man-(1->3)-[beta-D-GlcNAc-(1->2)-[beta-D-GlcNAc-(1->6)]-alpha-D-Man-(1->6)]-beta-D-Man-(1->4)-beta-D-GlcNAc-(1->4)-beta-D-GlcNAc}-L-asparaginyl-[protein] + UDP + H(+) [RHEA:16921]
Member: N-acetyllactosamine synthase (EC 2.4.1.90); beta-N-acetylglucosaminylglycopeptide beta-1,4-galactosyltransferase (EC 2.4.1.38). Genes: B4GALT4 (A0A8B9W7T6), B4GALT2 (A0A8B9WSS6), B4GALT1 (A0A8C0A2B6)
  N-acetyl-D-glucosamine + UDP-alpha-D-galactose = beta-D-galactosyl-(1->4)-N-acetyl-D-glucosamine + UDP + H(+) [RHEA:17745]
  an N-acetyl-beta-D-glucosaminyl derivative + UDP-alpha-D-galactose = a beta-D-galactosyl-(1->4)-N-acetyl-beta-D-glucosaminyl derivative + UDP + H(+) [RHEA:22932]
  a neolactoside IV(3)-beta-GlcNAc-nLc4Cer + UDP-alpha-D-galactose = a neolactoside nLc6Cer + UDP + H(+) [RHEA:62548]
  a beta-D-glucosylceramide + UDP-alpha-D-galactose = a beta-D-galactosyl-(1->4)-beta-D-glucosyl-(1<->1)-ceramide + UDP + H(+) [RHEA:62552]
Member: N-acetyllactosamine synthase (EC 2.4.1.90); neolactotriaosylceramide beta-1,4-galactosyltransferase (EC 2.4.1.275); beta-N-acetylglucosaminylglycopeptide beta-1,4-galactosyltransferase (EC 2.4.1.38). Genes: B4GALT3 (A0A8C0A262)
  N-acetyl-D-glucosamine + UDP-alpha-D-galactose = beta-D-galactosyl-(1->4)-N-acetyl-D-glucosamine + UDP + H(+) [RHEA:17745]
  a beta-D-GlcNAc-(1->3)-beta-D-Gal-(1->4)-beta-D-Glc-(1<->1)-Cer(d18:1(4E)) + UDP-alpha-D-galactose = a neolactoside nLc4Cer(d18:1(4E)) + UDP + H(+) [RHEA:31499]
  an N-acetyl-beta-D-glucosaminyl derivative + UDP-alpha-D-galactose = a beta-D-galactosyl-(1->4)-N-acetyl-beta-D-glucosaminyl derivative + UDP + H(+) [RHEA:22932]
  a beta-D-glucosylceramide + UDP-alpha-D-galactose = a beta-D-galactosyl-(1->4)-beta-D-glucosyl-(1<->1)-ceramide + UDP + H(+) [RHEA:62552]
  a neolactoside IV(3)-beta-GlcNAc-nLc4Cer + UDP-alpha-D-galactose = a neolactoside nLc6Cer + UDP + H(+) [RHEA:62548]
Member: N-acetylglucosaminyl-proteoglycan 4-beta-glucuronosyltransferase (EC 2.4.1.225). Genes: EXT1 (A0A8B9Y6I1)
  3-O-{alpha-D-GlcNAc-[(1->4)-beta-D-GlcA-(1->4)-alpha-D-GlcNAc](n)-(1->4)-beta-D-GlcA-(1->3)-beta-D-Gal-(1->3)-beta-D-Gal-(1->4)-beta-D-Xyl}-L-seryl-[protein] + UDP-alpha-D-glucuronate = 3-O-{[(1->4)-beta-D-GlcA-(1->4)-alpha-D-GlcNAc](n+1)-(1->4)-beta-D-GlcA-(1->3)-beta-D-Gal-(1->3)-beta-D-Gal-(1->4)-beta-D-Xyl}-L-seryl-[protein] + UDP + H(+) [RHEA:20908]
Member: dolichyl-phosphate beta-D-mannosyltransferase (EC 2.4.1.83). Genes: ADNP (A0A8B9WMD0)
  a di-trans,poly-cis-dolichyl phosphate + GDP-alpha-D-mannose = a di-trans,poly-cis-dolichyl beta-D-mannosyl phosphate + GDP [RHEA:21184]
Member: dolichyl-diphosphooligosaccharide--protein glycotransferase (EC 2.4.99.18). Genes: STT3A (A0A8B9Y773), STT3B (A0A8B9YUV7)
  a di-trans,poly-cis-dolichyl diphosphooligosaccharide + L-asparaginyl-[protein] = N(4)-(oligosaccharide-(1->4)-N-acetyl-beta-D-glucosaminyl-(1->4)-N-acetyl-beta-D-glucosaminyl)-L-asparaginyl-[protein] + a di-trans,poly-cis-dolichyl diphosphate + H(+) [RHEA:22980]
Member: galactosylgalactosylxylosylprotein 3-beta-glucuronosyltransferase (EC 2.4.1.135). Genes: ENSBGRG00000016722.1 (A0A8B9XSW1), B3GAT2 (A0A8B9YDJ6)
  3-O-(beta-D-galactosyl-(1->3)-beta-D-galactosyl-(1->4)-beta-D-xylosyl)-L-seryl-[protein] + UDP-alpha-D-glucuronate = 3-O-(beta-D-GlcA-(1->3)-beta-D-Gal-(1->3)-beta-D-Gal-(1->4)-beta-D-Xyl)-L-seryl-[protein] + UDP + H(+) [RHEA:24168]
Member: GDP-Man:Man2GlcNAc2-PP-dolichol alpha-1,6-mannosyltransferase (EC 2.4.1.257); GDP-Man:Man1GlcNAc2-PP-dolichol alpha-1,3-mannosyltransferase (EC 2.4.1.132). Genes: ALG2 (A0A8B9VZU5)
  an alpha-D-Man-(1->3)-beta-D-Man-(1->4)-beta-D-GlcNAc-(1->4)-alpha-D-GlcNAc-diphospho-di-trans,poly-cis-dolichol + GDP-alpha-D-mannose = an alpha-D-Man-(1->3)-[alpha-D-Man-(1->6)]-beta-D-Man-(1->4)-beta-D-GlcNAc-(1->4)-alpha-D-GlcNAc-diphospho-di-trans,poly-cis-dolichol + GDP + H(+) [RHEA:29519]
  a beta-D-Man-(1->4)-beta-D-GlcNAc-(1->4)-alpha-D-GlcNAc-diphospho-di-trans,poly-cis-dolichol + GDP-alpha-D-mannose = an alpha-D-Man-(1->3)-beta-D-Man-(1->4)-beta-D-GlcNAc-(1->4)-alpha-D-GlcNAc-diphospho-di-trans,poly-cis-dolichol + GDP + H(+) [RHEA:29515]
  an alpha-D-Man-(1->6)-beta-D-Man-(1->4)-beta-D-GlcNAc-(1->4)-alpha-D-GlcNAc-diphospho-di-trans,poly-cis-dolichol + GDP-alpha-D-mannose = an alpha-D-Man-(1->3)-[alpha-D-Man-(1->6)]-beta-D-Man-(1->4)-beta-D-GlcNAc-(1->4)-alpha-D-GlcNAc-diphospho-di-trans,poly-cis-dolichol + GDP + H(+) [RHEA:79027]
  a beta-D-Man-(1->4)-beta-D-GlcNAc-(1->4)-alpha-D-GlcNAc-diphospho-di-trans,poly-cis-dolichol + GDP-alpha-D-mannose = an alpha-D-Man-(1->6)-beta-D-Man-(1->4)-beta-D-GlcNAc-(1->4)-alpha-D-GlcNAc-diphospho-di-trans,poly-cis-dolichol + GDP + H(+) [RHEA:79023]
Member: GDP-Man:Man3GlcNAc2-PP-dolichol alpha-1,2-mannosyltransferase (EC 2.4.1.131). Genes: ALG11 (A0A8B9XSR4)
  an alpha-D-Man-(1->3)-[alpha-D-Man-(1->6)]-beta-D-Man-(1->4)-beta-D-GlcNAc-(1->4)-alpha-D-GlcNAc-diphospho-di-trans,poly-cis-dolichol + 2 GDP-alpha-D-mannose = an alpha-D-Man-(1->2)-alpha-D-Man-(1->2)-alpha-D-Man-(1->3)-[alpha-D-Man-(1->6)]-beta-D-Man-(1->4)-beta-D-GlcNAc-(1->4)-alpha-D-GlcNAc-diphospho-di-trans,poly-cis-dolichol + 2 GDP + 2 H(+) [RHEA:29523]
Member: dolichyl-P-Man:Man5GlcNAc2-PP-dolichol alpha-1,3-mannosyltransferase (EC 2.4.1.258). Genes: ALG3 (A0A8B9W6B9)
  an alpha-D-Man-(1->2)-alpha-D-Man-(1->2)-alpha-D-Man-(1->3)-[alpha-D-Man-(1->6)]-beta-D-Man-(1->4)-beta-D-GlcNAc-(1->4)-alpha-D-GlcNAc-diphospho-di-trans,poly-cis-dolichol + a di-trans,poly-cis-dolichyl beta-D-mannosyl phosphate = an alpha-D-Man-(1->2)-alpha-D-Man-(1->2)-alpha-D-Man-(1->3)-[alpha-D-Man-(1->3)-alpha-D-Man-(1->6)]-beta-D-Man-(1->4)-beta-D-GlcNAc-(1->4)-alpha-D-GlcNAc-diphospho-di-trans,poly-cis-dolichol + a di-trans,poly-cis-dolichyl phosphate + H(+) [RHEA:29527]
Member: dolichyl-P-Man:Man7GlcNAc2-PP-dolichol alpha-1,6-mannosyltransferase (EC 2.4.1.260). Genes: ALG12 (A0A8B9W7M3)
  an alpha-D-Man-(1->2)-alpha-D-Man-(1->2)-alpha-D-Man-(1->3)-[alpha-D-Man-(1->2)-alpha-D-Man-(1->3)-alpha-D-Man-(1->6)]-beta-D-Man-(1->4)-beta-D-GlcNAc-(1->4)-alpha-D-GlcNAc-diphospho-di-trans,poly-cis-dolichol + a di-trans,poly-cis-dolichyl beta-D-mannosyl phosphate = an alpha-D-Man-(1->2)-alpha-D-Man-(1->2)-alpha-D-Man-(1->3)-[alpha-D-Man-(1->2)-alpha-D-Man-(1->3)-[alpha-D-Man-(1->6)]-alpha-D-Man-(1->6)]-beta-D-Man-(1->4)-beta-D-GlcNAc-(1->4)-alpha-D-GlcNAc-diphospho-di-trans,poly-cis-dolichol + a di-trans,poly-cis-dolichyl phosphate + H(+) [RHEA:29535]
Member: dolichyl-P-Glc:Man9GlcNAc2-PP-dolichol alpha-1,3-glucosyltransferase (EC 2.4.1.267). Genes: ALG6 (A0A8B9XY52)
  an alpha-D-Man-(1->2)-alpha-D-Man-(1->2)-alpha-D-Man-(1->3)-[alpha-D-Man-(1->2)-alpha-D-Man-(1->3)-[alpha-D-Man-(1->2)-alpha-D-Man-(1->6)]-alpha-D-Man-(1->6)]-beta-D-Man-(1->4)-beta-D-GlcNAc-(1->4)-alpha-D-GlcNAc-diphospho-di-trans,poly-cis-dolichol + a di-trans,poly-cis-dolichyl beta-D-glucosyl phosphate = an alpha-D-Glc-(1->3)-alpha-D-Man-(1->2)-alpha-D-Man-(1->2)-alpha-D-Man-(1->3)-[alpha-D-Man-(1->2)-alpha-D-Man-(1->3)-[alpha-D-Man-(1->2)-alpha-D-Man-(1->6)]-alpha-D-Man-(1->6)]-beta-D-Man-(1->4)-beta-D-GlcNAc-(1->4)-alpha-D-GlcNAc-diphospho-di-trans,poly-cis-dolichol + a di-trans,poly-cis-dolichyl phosphate + H(+) [RHEA:30635]
Member: glucosylceramide beta-1,4-galactosyltransferase (EC 2.4.1.274). Genes: B4GALT6 (A0A8B9YFM6), B4GALT5 (A0A8B9YRC8)
  a beta-D-glucosyl-(1<->1')-N-acylsphing-4-enine + UDP-alpha-D-galactose = a beta-D-Gal-(1->4)-beta-D-Glc-(1<->1)-Cer(d18:1(4E)) + UDP + H(+) [RHEA:31495]
Member: protein O-mannose beta-1,4-N-acetylglucosaminyltransferase (EC 2.4.1.312). Genes: POMGNT2 (A0A8B9XUY4)
  3-O-(alpha-D-mannosyl)-L-threonyl-[protein] + UDP-N-acetyl-alpha-D-glucosamine = 3-O-(N-acetyl-beta-D-glucosaminyl-(1->4)-alpha-D-mannosyl)-L-threonyl-[protein] + UDP + H(+) [RHEA:37663]
Member. Genes: ENSBGRG00000020326.1 (A0A8B9Y4S1)
  a ganglioside GM1 + GDP-beta-L-fucose = a ganglioside Fuc-GM1 + GDP + H(+) [RHEA:48292]
Member: type 2 galactoside alpha-(1,2)-fucosyltransferase (EC 2.4.1.344); type 1 galactoside alpha-(1,2)-fucosyltransferase (EC 2.4.1.69). Genes: FUT1 (A0A8B9Y4Q9)
  a ganglioside GM1 + GDP-beta-L-fucose = a ganglioside Fuc-GM1 + GDP + H(+) [RHEA:48292]
  a beta-D-galactosyl-(1->4)-N-acetyl-beta-D-glucosaminyl derivative + GDP-beta-L-fucose = an alpha-L-Fuc-(1->2)-beta-D-Gal-(1->4)-beta-D-GlcNAc derivative + GDP + H(+) [RHEA:50668]
  a neolactoside nLc4Cer(d18:1(4E)) + GDP-beta-L-fucose = a neolactoside IV(2)-alpha-Fuc-nLc4Cer(d18:1(4E)) + GDP + H(+) [RHEA:48304]
  a ganglioside GA1 + GDP-beta-L-fucose = a ganglioside Fuc-GA1 + GDP + H(+) [RHEA:48320]
  a beta-D-Gal-(1->3)-beta-D-GlcNAc-(1->3)-beta-D-Gal-(1->4)-beta-D-Glc-(1<->1')-Cer(d18:1(4E)) + GDP-beta-L-fucose = alpha-L-fucosyl-(1->2)- beta-D-galactosyl-(1->3)-N-acetyl-beta-D-glucosaminyl-(1->3)-beta-D-galactosyl-(1->4)-beta-D-glucosyl-(1<->1')-N-acylsphing-4-enine + GDP + H(+) [RHEA:32175]
  beta-D-galactosyl-(1->3)-N-acetyl-D-galactosamine + GDP-beta-L-fucose = alpha-L-fucosyl-(1->2)-beta-D-galactosyl-(1->3)-N-acetyl-D-galactosamine + GDP + H(+) [RHEA:62964]
Member: type 2 galactoside alpha-(1,2)-fucosyltransferase (EC 2.4.1.344); type 1 galactoside alpha-(1,2)-fucosyltransferase (EC 2.4.1.69). Genes: FUT2 (A0A8B9YAP4)
  a ganglioside GM1 + GDP-beta-L-fucose = a ganglioside Fuc-GM1 + GDP + H(+) [RHEA:48292]
  a beta-D-galactosyl-(1->4)-N-acetyl-beta-D-glucosaminyl derivative + GDP-beta-L-fucose = an alpha-L-Fuc-(1->2)-beta-D-Gal-(1->4)-beta-D-GlcNAc derivative + GDP + H(+) [RHEA:50668]
  a ganglioside GA1 + GDP-beta-L-fucose = a ganglioside Fuc-GA1 + GDP + H(+) [RHEA:48320]
  a beta-D-Gal-(1->3)-beta-D-GlcNAc-(1->3)-beta-D-Gal-(1->4)-beta-D-Glc-(1<->1')-Cer(d18:1(4E)) + GDP-beta-L-fucose = alpha-L-fucosyl-(1->2)- beta-D-galactosyl-(1->3)-N-acetyl-beta-D-glucosaminyl-(1->3)-beta-D-galactosyl-(1->4)-beta-D-glucosyl-(1<->1')-N-acylsphing-4-enine + GDP + H(+) [RHEA:32175]
  beta-D-galactosyl-(1->3)-N-acetyl-D-galactosamine + GDP-beta-L-fucose = alpha-L-fucosyl-(1->2)-beta-D-galactosyl-(1->3)-N-acetyl-D-galactosamine + GDP + H(+) [RHEA:62964]
  a neolactoside nLc4Cer(d18:1(4E)) + GDP-beta-L-fucose = a neolactoside IV(2)-alpha-Fuc-nLc4Cer(d18:1(4E)) + GDP + H(+) [RHEA:48304]
  a ganglioside GM1 (d18:1(4E)) + GDP-beta-L-fucose = a ganglioside Fuc-GM1 (d18:1(4E)) + GDP + H(+) [RHEA:42040]
  a ganglioside GD1b + GDP-beta-L-fucose = a ganglioside Fuc-GD1b + GDP + H(+) [RHEA:48324]
  a beta-D-galactosyl-(1->3)-N-acetyl-beta-D-glucosaminyl derivative + GDP-beta-L-fucose = an alpha-L-Fuc-(1->2)-beta-D-Gal-(1->3)-beta-D-GlcNAc derivative + GDP + H(+) [RHEA:50664]
  a globoside GalGb4Cer (d18:1(4E)) + GDP-beta-L-fucose = a globoside Globo-H (d18:1(4E)) + GDP + H(+) [RHEA:42044]
  Lc4Cer + GDP-beta-L-fucose = alpha-L-fucosyl-(1->2)-beta-D-galactosyl-(1->3)-N-acetyl-beta-D-glucosaminyl-(1->3)-beta-D-galactosyl-(1->4)-beta-D-glucosyl-(1<->1')-ceramide + GDP + H(+) [RHEA:48792]
  a neolactoside nLc4Cer + GDP-beta-L-fucose = a neolactoside IV(2)-alpha-Fuc-nLc4Cer + GDP + H(+) [RHEA:48800]
  a lactoside III(4)-a-Fuc-Lc4Cer + GDP-beta-L-fucose = a lactoside IV(2),III(4)-a-[Fuc]2-Lc4Cer + GDP + H(+) [RHEA:62616]
Member: polypeptide N-acetylgalactosaminyltransferase (EC 2.4.1.41). Genes: GALNT4 (A0A8B9WGG1), GALNT6 (A0A8B9WIS6), GALNT15 (A0A8B9WKW8), GALNT14 (A0A8B9WLD3), GALNT9 (A0A8B9WUD0), GALNT11 (A0A8B9WZY4), GALNT7 (A0A8B9XA62), GALNTL6 (A0A8B9XEB3), GALNT2 (A0A8B9Y6F8), GALNT12 (A0A8B9YA25), GALNT3 (A0A8B9YHU5), GALNT17 (A0A8B9YIQ7), GALNT16 (A0A8C0A7J1), GALNT10 (A0A8C0A9U8)
  L-threonyl-[protein] + UDP-N-acetyl-alpha-D-galactosamine = a 3-O-[N-acetyl-alpha-D-galactosaminyl]-L-threonyl-[protein] + UDP + H(+) [RHEA:52424]
  L-seryl-[protein] + UDP-N-acetyl-alpha-D-galactosamine = a 3-O-[N-acetyl-alpha-D-galactosaminyl]-L-seryl-[protein] + UDP + H(+) [RHEA:23956]
Member: ditrans,polycis-polyprenyl diphosphate synthase [(2E,6E)-farnesyl diphosphate specific] (EC 2.5.1.87). Genes: NUS1 (A0A8B9WUE5)
  n isopentenyl diphosphate + (2E,6E)-farnesyl diphosphate = a di-trans,poly-cis-polyprenyl diphosphate + n diphosphate [RHEA:53008]
Member: dolichyl-phosphate-mannose--protein mannosyltransferase (EC 2.4.1.109). Genes: POMT1 (A0A8B9XBF1), POMT2 (A0A8B9XGX2)
  a di-trans,poly-cis-dolichyl beta-D-mannosyl phosphate + L-threonyl-[protein] = 3-O-(alpha-D-mannosyl)-L-threonyl-[protein] + a di-trans,poly-cis-dolichyl phosphate + H(+) [RHEA:53396]
  a di-trans,poly-cis-dolichyl beta-D-mannosyl phosphate + L-seryl-[protein] = 3-O-(alpha-D-mannosyl)-L-seryl-[protein] + a di-trans,poly-cis-dolichyl phosphate + H(+) [RHEA:17377]
Member: D-ribitol-5-phosphate cytidylyltransferase (EC 2.7.7.40). Genes: CRPPA (A0A8B9W9V6)
  D-ribulose 5-phosphate + CTP + H(+) = CDP-D-ribulose + diphosphate [RHEA:53612]
  D-ribitol 5-phosphate + CTP + H(+) = CDP-L-ribitol + diphosphate [RHEA:12456]
  D-ribose 5-phosphate + CTP + H(+) = CDP-D-ribose + diphosphate [RHEA:53872]
Member: D-ribitol-5-phosphate cytidylyltransferase (EC 2.7.7.40). Genes: CRPPA (A0A8C0A417)
  D-ribulose 5-phosphate + CTP + H(+) = CDP-D-ribulose + diphosphate [RHEA:53612]
  D-ribose 5-phosphate + CTP + H(+) = CDP-D-ribose + diphosphate [RHEA:53872]
  D-ribitol 5-phosphate + CTP + H(+) = CDP-L-ribitol + diphosphate [RHEA:12456]
Member: D-ribitol-5-phosphate cytidylyltransferase (EC 2.7.7.40). Genes: CRPPA (A0A8B9W9M1)
  D-ribose 5-phosphate + CTP + H(+) = CDP-D-ribose + diphosphate [RHEA:53872]
  D-ribitol 5-phosphate + CTP + H(+) = CDP-L-ribitol + diphosphate [RHEA:12456]
  D-ribulose 5-phosphate + CTP + H(+) = CDP-D-ribulose + diphosphate [RHEA:53612]
Member. Genes: POMGNT1 (A0A8B9W7Z2)
  3-O-(alpha-D-mannosyl)-L-threonyl-[protein] + UDP-N-acetyl-alpha-D-glucosamine = 3-O-(N-acetyl-beta-D-glucosaminyl-(1->2)-alpha-D-mannosyl)-L-threonyl-[protein] + UDP + H(+) [RHEA:54128]
Member. Genes: FUT7 (A0A8B9X4B9)
  an N-acetyl-alpha-neuraminyl-(2->3)-beta-D-galactosyl-(1->4)-N-acetyl-beta-D-glucosaminyl derivative + GDP-beta-L-fucose = an alpha-Neu5Ac-(2->3)-beta-D-Gal-(1->4)-[alpha-L-Fuc-(1->3)]-beta-D-GlcNAc derivative + GDP + H(+) [RHEA:56076]
Member: 4-galactosyl-N-acetylglucosaminide 3-alpha-L-fucosyltransferase (EC 2.4.1.152); 3-galactosyl-N-acetylglucosaminide 4-alpha-L-fucosyltransferase (EC 2.4.1.65). Genes: ENSBGRG00000001255.1 (A0A8B9WB13)
  an N-acetyl-alpha-neuraminyl-(2->3)-beta-D-galactosyl-(1->4)-N-acetyl-beta-D-glucosaminyl derivative + GDP-beta-L-fucose = an alpha-Neu5Ac-(2->3)-beta-D-Gal-(1->4)-[alpha-L-Fuc-(1->3)]-beta-D-GlcNAc derivative + GDP + H(+) [RHEA:56076]
  a beta-D-galactosyl-(1->4)-N-acetyl-beta-D-glucosaminyl derivative + GDP-beta-L-fucose = a beta-D-galactosyl-(1->4)-[alpha-L-fucosyl-(1->3)]-N-acetyl-beta-D-glucosaminyl derivative + GDP + H(+) [RHEA:14257]
  an alpha-Neu5Ac-(2->3)-beta-D-Gal-(1->4)-beta-D-GlcNAc-(1->3)-beta-D-Gal-(1->4)-[alpha-L-Fuc-(1->3)]-beta-D-GlcNAc derivative + GDP-beta-L-fucose = an alpha-Neu5Ac-(2->3)-beta-D-Gal-(1->4)-[alpha-L-Fuc-(1->3)]-beta-D-GlcNAc-(1->3)-beta-D-Gal-(1->4)-[alpha-L-Fuc-(1->3)]-beta-D-GlcNAc derivative + GDP + H(+) [RHEA:52864]
  beta-D-galactosyl-(1->4)-N-acetyl-D-glucosamine + GDP-beta-L-fucose = beta-D-galactosyl-(1->4)-[alpha-L-fucosyl-(1->3)]-N-acetyl-D-glucosamine + GDP + H(+) [RHEA:62824]
  a beta-D-galactosyl-(1->3)-N-acetyl-beta-D-glucosaminyl derivative + GDP-beta-L-fucose = a beta-D-galactosyl-(1->3)-[alpha-L-fucosyl-(1->4)]-N-acetyl-beta-D-glucosaminyl derivative + GDP + H(+) [RHEA:23628]
  an alpha-Neu5Ac-(2->3)-beta-D-Gal-(1->3)-D-GlcNAc derivative + GDP-beta-L-fucose = an alpha-Neu5Ac-(2->3)-beta-D-Gal-(1->3)-[alpha-L-Fuc-(1->4)]-beta-D-GlcNAc derivative + GDP + H(+) [RHEA:62904]
Member: 4-galactosyl-N-acetylglucosaminide 3-alpha-L-fucosyltransferase (EC 2.4.1.152). Genes: FUT4 (A0A8C0A924)
  an N-acetyl-alpha-neuraminyl-(2->3)-beta-D-galactosyl-(1->4)-N-acetyl-beta-D-glucosaminyl derivative + GDP-beta-L-fucose = an alpha-Neu5Ac-(2->3)-beta-D-Gal-(1->4)-[alpha-L-Fuc-(1->3)]-beta-D-GlcNAc derivative + GDP + H(+) [RHEA:56076]
  a beta-D-galactosyl-(1->4)-N-acetyl-beta-D-glucosaminyl derivative + GDP-beta-L-fucose = a beta-D-galactosyl-(1->4)-[alpha-L-fucosyl-(1->3)]-N-acetyl-beta-D-glucosaminyl derivative + GDP + H(+) [RHEA:14257]
  an alpha-Neu5Ac-(2->3)-beta-D-Gal-(1->4)-beta-D-GlcNAc-(1->3)-beta-D-Gal-(1->4)-beta-D-GlcNAc derivative + GDP-beta-L-fucose = an alpha-Neu5Ac-(2->3)-beta-D-Gal-(1->4)-beta-D-GlcNAc-(1->3)-beta-D-Gal-(1->4)-[alpha-L-Fuc-(1->3)]-beta-D-GlcNAc derivative + GDP + H(+) [RHEA:68044]
  an alpha-Neu5Ac-(2->3)-beta-D-Gal-(1->4)-beta-D-GlcNAc6S derivative + GDP-beta-L-fucose = an alpha-Neu5Ac-(2->3)-beta-D-Gal-(1->4)-[alpha-L-Fuc-(1->3)]-beta-D-GlcNAc6S derivative + GDP + H(+) [RHEA:62004]
Member: EGF-domain serine glucosyltransferase (EC 2.4.1.376); EGF-domain serine xylosyltransferase (EC 2.4.2.63). Genes: POGLUT2 (A0A8B9YP34)
  L-seryl-[EGF-like domain protein] + UDP-alpha-D-glucose = 3-O-(beta-D-glucosyl)-L-seryl-[EGF-like domain protein] + UDP + H(+) [RHEA:58116]
  L-seryl-[EGF-like domain protein] + UDP-alpha-D-xylose = 3-O-(beta-D-xylosyl)-L-seryl-[EGF-like domain protein] + UDP + H(+) [RHEA:62016]
Member. Genes: UGGT1 (A0A8B9WJP8), UGGT2 (A0A8C0AHY3)
  N(4)-(alpha-D-Man-(1->2)-alpha-D-Man-(1->2)-alpha-D-Man-(1->3)-[alpha-D-Man-(1->2)-alpha-D-Man-(1->3)-[alpha-D-Man-(1->2)-alpha-D-Man-(1->6)]-alpha-D-Man-(1->6)]-beta-D-Man-(1->4)-beta-D-GlcNAc-(1->4)-beta-D-GlcNAc)-L-asparaginyl-[protein] (N-glucan mannose isomer 9A1,2,3B1,2,3) + UDP-alpha-D-glucose = N(4)-(alpha-D-Glc-(1->3)-alpha-D-Man-(1->2)-alpha-D-Man-(1->2)-alpha-D-Man-(1->3)-[alpha-D-Man-(1->2)-alpha-D-Man-(1->3)-[alpha-D-Man-(1->2)-alpha-D-Man-(1->6)]-alpha-D-Man-(1->6)]-beta-D-Man-(1->4)-beta-D-GlcNAc-(1->4)-beta-D-GlcNAc)-L-asparaginyl-[protein] + UDP + H(+) [RHEA:61304]
Member: EGF-domain serine xylosyltransferase (EC 2.4.2.63); EGF-domain serine glucosyltransferase (EC 2.4.1.376). Genes: POGLUT3 (A0A8B9XJM6)
  L-seryl-[EGF-like domain protein] + UDP-alpha-D-xylose = 3-O-(beta-D-xylosyl)-L-seryl-[EGF-like domain protein] + UDP + H(+) [RHEA:62016]
  L-seryl-[EGF-like domain protein] + UDP-alpha-D-glucose = 3-O-(beta-D-glucosyl)-L-seryl-[EGF-like domain protein] + UDP + H(+) [RHEA:58116]
Member: peptide-O-fucosyltransferase (EC 2.4.1.221). Genes: FUT10 (A0A8B9YJ31)
  L-seryl-[protein] + GDP-beta-L-fucose = 3-O-(alpha-L-fucosyl)-L-seryl-[protein] + GDP + H(+) [RHEA:63644]
  L-threonyl-[protein] + GDP-beta-L-fucose = 3-O-(alpha-L-fucosyl)-L-threonyl-[protein] + GDP + H(+) [RHEA:70491]
Member: peptide-O-fucosyltransferase (EC 2.4.1.221). Genes: FUT11 (A0A8B9XAJ7), POFUT1 (A0A8B9XWA6), FUT10 (A0A8B9YKI8)
  L-threonyl-[protein] + GDP-beta-L-fucose = 3-O-(alpha-L-fucosyl)-L-threonyl-[protein] + GDP + H(+) [RHEA:70491]
  L-seryl-[protein] + GDP-beta-L-fucose = 3-O-(alpha-L-fucosyl)-L-seryl-[protein] + GDP + H(+) [RHEA:63644]
Member: polyprenal reductase (EC 1.3.1.94); 3-oxo-5alpha-steroid 4-dehydrogenase (NADP(+)) (EC 1.3.1.22). Genes: SRD5A3 (A0A8B9YKQ6)
  a di-trans,poly-cis-dolichal + NADP(+) = a di-trans,poly-cis-polyprenal + NADPH + H(+) [RHEA:80727]
  17beta-hydroxy-5alpha-androstan-3-one + NADP(+) = testosterone + NADPH + H(+) [RHEA:50820]
  a 3-oxo-5alpha-steroid + NADP(+) = a 3-oxo-Delta(4)-steroid + NADPH + H(+) [RHEA:54384]
  androst-4-ene-3,17-dione + NADPH + H(+) = 5alpha-androstan-3,17-dione + NADP(+) [RHEA:50816]
Other members. Genes: G8XUW6, ENSBGRG00000000413.1 (A0A8B9W0H5), DDOST (A0A8B9W4F7), TMTC3 (A0A8B9WAG1), TMTC2 (A0A8B9WBL0), TMTC1 (A0A8B9WC62), RPN2 (A0A8B9WK22), GALNT15 (A0A8B9WN64), GALNT18 (A0A8B9WNC8), GALNT13 (A0A8B9WSM4), GALNT5 (A0A8B9WWL2), DAD1 (A0A8B9WXM1), DPM2 (A0A8B9WZ01), TUSC3 (A0A8B9WZF2), ENSBGRG00000009506.1 (A0A8B9X4A0), ALG9 (A0A8B9X7V1), RPN1 (A0A8B9XC37), MAGT1 (A0A8B9XV74), DPM3 (A0A8B9Y109), ALG8 (A0A8B9Y4P7), GALNT1 (A0A8B9YAE9), TMTC4 (A0A8B9YKS3), OGT (A0A8B9YNM5), B4GALT1 (A0A8C0A311), POGLUT1 (A0A8C0A3Q9), GALNT7 (A0A8C0ABB7)
